Glycolysis/gluconeogenesis in Cutaneotrichosporon curvatum
Subsystem of iNP636_Coleaginosus_ATCC20509_mod_names_V2 (Waschina/cobrar), a genome-scale metabolic model of Cutaneotrichosporon curvatum. It holds 20 reactions and 27 genes.
The model file names no subsystems; reactions are grouped by the subsystem or pathway that their identifiers have in BiGG, VMH, KEGG or MetaCyc, so a group may be only a fragment of its pathway.

1. (R)-lactate:ferricytochrome-c 2-oxidoreductase (r_0001)
   (R)-lactate [[cytoplasm]] + 2 ferricytochrome c [[mitochondrion]] -> 2 ferrocytochrome c [[mitochondrion]] + pyruvate [[cytoplasm]]
   Genes: g1172.t1 and (g4729.t1 or g6051.t1)

2. pyruvate decarboxylase (r_0938)
   H+ + pyruvate -> acetaldehyde + CO2  ([cytoplasm])
   Genes: g2852.t1

3. alcohol dehydrogenase (ethanol) (r_0181)
   acetaldehyde + H+ + NADH <-> ethanol + H2O + NAD  ([cytoplasm])
   Genes: g3968.t1 or g332.t1 or g6352.t1 or g6454.t1 or g2509.t1 or g7069.t1 or g5513.t1

4. aldehyde dehydrogenase (acetaldehyde, NADP) (r_0191)
   acetaldehyde + H2O + NADP(+) -> acetate + H+ + NADPH  ([cytoplasm])
   Genes: g3538.t1

5. (S)-lactate:ferricytochrome-c 2-oxidoreductase (r_0004)
   (S)-lactate [[cytoplasm]] + 2 ferricytochrome c [[mitochondrion]] -> 2 ferrocytochrome c [[mitochondrion]] + pyruvate [[cytoplasm]]
   Genes: g1172.t1 and g3435.t1

6. D-fructose 1-phosphate D-glyceraldehyde-3-phosphate-lyase (r_0353)
   D-fructose 1-phosphate <-> dihydroxyacetone phosphate + D-glyceraldehyde  ([cytoplasm])
   Genes: g7379.t1

7. fructose-bisphosphate aldolase (r_0484)
   D-fructose 1,6-bisphosphate <-> dihydroxyacetone phosphate + glyceraldehyde 3-phosphate  ([cytoplasm])
   Genes: g7379.t1

8. triose-phosphate isomerase (r_1041)
   dihydroxyacetone phosphate <-> glyceraldehyde 3-phosphate  ([cytoplasm])
   Genes: g261.t1

9. glyceraldehyde-3-phosphate dehydrogenase (r_0525)
   glyceraldehyde 3-phosphate + NAD + phosphate <-> 1,3-bisphospho-D-glycerate + H+ + NADH  ([cytoplasm])
   Genes: g1477.t1

10. phosphoglycerate kinase (r_0865)
   1,3-bisphospho-D-glycerate + ADP <-> 3-phosphoglycerate + ATP  ([cytoplasm])
   Genes: g3591.t1

11. phosphoglycerate mutase (r_0866)
   3-phosphoglycerate <-> 2-phospho-D-glyceric acid  ([cytoplasm])
   Genes: g2773.t1

12. enolase (r_0398)
   2-phospho-D-glyceric acid <-> H2O + phosphoenolpyruvate  ([cytoplasm])
   Genes: g5122.t1

13. phosphoenolpyruvate carboxykinase (r_0857)
   ATP + oxaloacetate(2-) <-> ADP + CO2 + phosphoenolpyruvate  ([cytoplasm])
   Genes: g5351.t1

14. pyruvate kinase (r_0941)
   ADP + H+ + phosphoenolpyruvate -> ATP + pyruvate  ([cytoplasm])
   Genes: g735.t1

15. hexokinase (D-glucose:ATP) (r_0573)
   ATP + D-glucose -> ADP + D-glucose 6-phosphate + H+  ([cytoplasm])
   Genes: g1953.t1 or g1953.t1 or g1953.t1

16. glucose-6-phosphate isomerase (r_0505)
   D-glucose 6-phosphate <-> D-fructose 6-phosphate  ([cytoplasm])
   Genes: g6052.t1

17. 6-phosphofructo-2-kinase (r_0105)
   ATP + D-fructose 6-phosphate <-> beta-D-fructose 2,6-bisphosphate + ADP + H+  ([cytoplasm])
   Genes: g5644.t1 or g5089.t1

18. fructose-2,6-bisphosphate 2-phosphatase (r_0482)
   beta-D-fructose 2,6-bisphosphate + H2O -> D-fructose 6-phosphate + phosphate  ([cytoplasm])
   Genes: g5089.t1

19. phosphofructokinase (r_0859)
   ATP + D-fructose 6-phosphate -> ADP + D-fructose 1,6-bisphosphate + H+  ([cytoplasm])
   Genes: g7195.t1

20. fructose-bisphosphatase (r_0483)
   D-fructose 1,6-bisphosphate + H2O -> D-fructose 6-phosphate + phosphate  ([cytoplasm])
   Genes: g4043.t1